Valine, leucine and isoleucine biosynthesis - Fusarium keratoplasticum
KEGG pathway fkr00290
Organism: Fusarium keratoplasticum (Eukaryotes > Fungi > Ascomycetes > Sordariomycetes)
Projected from a reference pathway through KEGG orthologs, so not all of it need apply to this organism.
Class: Metabolism > Amino acid metabolism

[Valine/isoleucine biosynthesis, pyruvate => valine / 2-oxobutanoate => isoleucine (module M00019, complete in this genome)]
1. Pyruvate => (S)-2-Acetolactate. (S)-2-Acetolactate + CO2 <=> 2 Pyruvate (R00226, EC 2.2.1.6). Catalysed by acetolactate synthase I/II/III large subunit: NCS57_00829800, NCS57_00983900, NCS57_01087800; acetolactate synthase I/III small subunit: NCS57_00562400.
2. (S)-2-Acetolactate <=> 3-Hydroxy-3-methyl-2-oxobutanoic acid (R05071, EC 1.1.1.86). Catalysed by ketol-acid reductoisomerase: NCS57_00748600.
3. 3-Hydroxy-3-methyl-2-oxobutanoic acid <=> (R)-2,3-Dihydroxy-3-methylbutanoate. (R)-2,3-Dihydroxy-3-methylbutanoate + NADP+ <=> 3-Hydroxy-3-methyl-2-oxobutanoic acid + NADPH + H+ (R04440, EC 1.1.1.86). Catalysed by ketol-acid reductoisomerase: NCS57_00748600.
- Alternative to steps 2-3: (S)-2-Acetolactate => (R)-2,3-Dihydroxy-3-methylbutanoate. (R)-2,3-Dihydroxy-3-methylbutanoate + NADP+ <=> (S)-2-Acetolactate + NADPH + H+ (R04439, EC 1.1.1.86). Catalysed by ketol-acid reductoisomerase: NCS57_00748600.
4. (R)-2,3-Dihydroxy-3-methylbutanoate => 3-Methyl-2-oxobutanoic acid. (R)-2,3-Dihydroxy-3-methylbutanoate <=> 3-Methyl-2-oxobutanoic acid + H2O (R04441, EC 4.2.1.9). Catalysed by dihydroxy-acid dehydratase: NCS57_00867400, NCS57_01266500, NCS57_01423900.
5. 3-Methyl-2-oxobutanoic acid => L-Valine. L-Valine + 2-Oxoglutarate <=> 3-Methyl-2-oxobutanoic acid + L-Glutamate (R01214, EC 2.6.1.42). Catalysed by branched-chain amino acid aminotransferase: NCS57_00174900, NCS57_00205300, NCS57_00291200, NCS57_00329700, NCS57_00813200, NCS57_00930400, NCS57_00932400, NCS57_00937700, NCS57_01078100, NCS57_01221400.
6. New starting compound: 2-Oxobutanoate => (S)-2-Aceto-2-hydroxybutanoate. Pyruvate + 2-Oxobutanoate <=> (S)-2-Aceto-2-hydroxybutanoate + CO2 (R08648, EC 2.2.1.6). Catalysed by acetolactate synthase I/II/III large subunit: NCS57_00829800, NCS57_00983900, NCS57_01087800; acetolactate synthase I/III small subunit: NCS57_00562400.
7. (S)-2-Aceto-2-hydroxybutanoate <=> (R)-3-Hydroxy-3-methyl-2-oxopentanoate (R05069, EC 1.1.1.86). Catalysed by ketol-acid reductoisomerase: NCS57_00748600.
8. (R)-3-Hydroxy-3-methyl-2-oxopentanoate <=> (R)-2,3-Dihydroxy-3-methylpentanoate. (R)-2,3-Dihydroxy-3-methylpentanoate + NADP+ <=> (R)-3-Hydroxy-3-methyl-2-oxopentanoate + NADPH + H+ (R05068, EC 1.1.1.86). Catalysed by ketol-acid reductoisomerase: NCS57_00748600.
9. (R)-2,3-Dihydroxy-3-methylpentanoate => (S)-3-Methyl-2-oxopentanoic acid. (R)-2,3-Dihydroxy-3-methylpentanoate <=> (S)-3-Methyl-2-oxopentanoic acid + H2O (R05070, EC 4.2.1.9). Catalysed by dihydroxy-acid dehydratase: NCS57_00867400, NCS57_01266500, NCS57_01423900.
10. (S)-3-Methyl-2-oxopentanoic acid => L-Isoleucine. L-Isoleucine + 2-Oxoglutarate <=> (S)-3-Methyl-2-oxopentanoic acid + L-Glutamate (R02199, EC 2.6.1.42). Catalysed by branched-chain amino acid aminotransferase: NCS57_00174900, NCS57_00205300, NCS57_00291200, NCS57_00329700, NCS57_00813200, NCS57_00930400, NCS57_00932400, NCS57_00937700, NCS57_01078100, NCS57_01221400.

[Leucine biosynthesis, 2-oxoisovalerate => 2-oxoisocaproate (module M00432, complete in this genome)]
1. 3-Methyl-2-oxobutanoic acid + Acetyl-CoA => alpha-Isopropylmalate. alpha-Isopropylmalate + CoA <=> Acetyl-CoA + 3-Methyl-2-oxobutanoic acid + H2O (R01213, EC 2.3.3.13). Catalysed by 2-isopropylmalate synthase: NCS57_01174400.
2. alpha-Isopropylmalate <=> (2R,3S)-3-Isopropylmalate. alpha-Isopropylmalate <=> 2-Isopropylmaleate + H2O (R03968, EC 4.2.1.33). Catalysed by 3-isopropylmalate dehydratase: NCS57_00271100. Then: (2R,3S)-3-Isopropylmalate <=> 2-Isopropylmaleate + H2O (R04001, EC 4.2.1.33). Catalysed by 3-isopropylmalate dehydratase: NCS57_00271100.
3. (2R,3S)-3-Isopropylmalate => 4-Methyl-2-oxopentanoate. (2R,3S)-3-Isopropylmalate + NAD+ <=> (2S)-2-Isopropyl-3-oxosuccinate + NADH + H+ (R04426, EC 1.1.1.85). Catalysed by 3-isopropylmalate dehydrogenase: NCS57_00635700, NCS57_01233400, NCS57_01281500. Then: 4-Methyl-2-oxopentanoate + CO2 <=> (2S)-2-Isopropyl-3-oxosuccinate (R01652). Non-enzymatic.

[Further reactions]
- L-Threonine => 2-Oxobutanoate. L-Threonine <=> 2-Oxobutanoate + Ammonia (R00996, EC 4.3.1.19). Catalysed by threonine dehydratase: NCS57_00159200, NCS57_00748500, NCS57_01314400; L-serine/L-threonine ammonia-lyase: NCS57_00378500, NCS57_01126500.
- D-erythro-3-Methylmalate => 2-Oxobutanoate. 2-Oxobutanoate + CO2 + NADH + H+ <=> D-erythro-3-Methylmalate + NAD+ (R00994, EC 1.1.1.85). Catalysed by 3-isopropylmalate dehydrogenase: NCS57_00635700, NCS57_01233400, NCS57_01281500.
- L-Leucine <=> 4-Methyl-2-oxopentanoate. L-Leucine + 2-Oxoglutarate <=> 4-Methyl-2-oxopentanoate + L-Glutamate (R01090, EC 2.6.1.42). Catalysed by branched-chain amino acid aminotransferase: NCS57_00174900, NCS57_00205300, NCS57_00291200, NCS57_00329700, NCS57_00813200, NCS57_00930400, NCS57_00932400, NCS57_00937700, NCS57_01078100, NCS57_01221400.

[Compounds on the reference map, across all species]
Pyruvate; Acetyl-CoA; 2-Oxobutanoate; L-Leucine; 3-Methyl-2-oxobutanoic acid; L-Valine; L-Threonine; 4-Methyl-2-oxopentanoate; L-Isoleucine; (S)-3-Methyl-2-oxopentanoic acid; 2-Methylmaleate; alpha-Isopropylmalate; (R)-2-Methylmalate; 2-Isopropylmaleate; 3-Hydroxy-3-methyl-2-oxobutanoic acid; (2S)-2-Isopropyl-3-oxosuccinate; (R)-2,3-Dihydroxy-3-methylbutanoate; (2R,3S)-3-Isopropylmalate; (S)-2-Aceto-2-hydroxybutanoate; (R)-2,3-Dihydroxy-3-methylpentanoate; (S)-2-Acetolactate; D-erythro-3-Methylmalate; (R)-3-Hydroxy-3-methyl-2-oxopentanoate

[Modules complete in this genome]
- Valine/isoleucine biosynthesis, pyruvate => valine / 2-oxobutanoate => isoleucine (M00019)
- Isoleucine biosynthesis, threonine => 2-oxobutanoate => isoleucine (M00570)
- Leucine biosynthesis, 2-oxoisovalerate => 2-oxoisocaproate (M00432)

[Related pathways]
- Glycine, serine and threonine metabolism; Valine, leucine and isoleucine degradation; Pyruvate metabolism
